# Vesicle trafficking > anterograde trafficking > protein cargo receptor activities > membrane protein cargo receptor (CNIH)

Organism: Manihot esculenta
Source: MapMan bin assignment (MapMan store resource 540)

Genes assigned to this bin (4):
LOC110616051, manes.s088600, LOC110615514, LOC110622084

Identifier: 22.1.2.2
Parent bin: Vesicle trafficking > anterograde trafficking > protein cargo receptor activities
